One carbon pool by folate - Cimex lectularius (bed bug)
KEGG pathway clec00670
Organism: Cimex lectularius (bed bug) (Eukaryotes > Animals > Insects > other Insecta)
Projected from a reference pathway through KEGG orthologs, so not all of it need apply to this organism.
Class: Metabolism > Metabolism of cofactors and vitamins

C1-unit interconversion, eukaryotes (module M00141, complete in this genome)
1. Tetrahydrofolate <=> 5,10-Methylenetetrahydrofolate. 5,10-Methylenetetrahydrofolate + Glycine + H2O <=> Tetrahydrofolate + L-Serine (R00945, EC 2.1.2.1). Catalysed by glycine hydroxymethyltransferase: Shmt (106661863).
2. 5,10-Methylenetetrahydrofolate <=> 5,10-Methenyltetrahydrofolate. 5,10-Methylenetetrahydrofolate + NADP+ <=> 5,10-Methenyltetrahydrofolate + NADPH (R01220, EC 1.5.1.5). Catalysed by methylenetetrahydrofolate dehydrogenase (NADP+) / methenyltetrahydrofolate cyclohydrolase / formyltetrahydrofolate synthetase: pug (106671085). Alternatively: 5,10-Methylenetetrahydrofolate + NAD+ <=> 5,10-Methenyltetrahydrofolate + NADH (R01218, EC 1.5.1.15). Catalysed by methylenetetrahydrofolate dehydrogenase(NAD+) / 5,10-methenyltetrahydrofolate cyclohydrolase: Nmdmc (106660816).
3. 5,10-Methenyltetrahydrofolate <=> 10-Formyltetrahydrofolate. 5,10-Methenyltetrahydrofolate + H2O <=> 10-Formyltetrahydrofolate + H+ (R01655, EC 3.5.4.9). Catalysed by methylenetetrahydrofolate dehydrogenase (NADP+) / methenyltetrahydrofolate cyclohydrolase / formyltetrahydrofolate synthetase: pug; methylenetetrahydrofolate dehydrogenase(NAD+) / 5,10-methenyltetrahydrofolate cyclohydrolase: Nmdmc.
4. 10-Formyltetrahydrofolate <=> Tetrahydrofolate. Tetrahydrofolate + Formate + ATP <=> ADP + Orthophosphate + 10-Formyltetrahydrofolate (R00943, EC 6.3.4.3). Catalysed by methylenetetrahydrofolate dehydrogenase (NADP+) / methenyltetrahydrofolate cyclohydrolase / formyltetrahydrofolate synthetase: pug.

Further reactions
* Tetrahydrofolate <=> 5,10-Methylenetetrahydrofolate. [Protein]-S8-aminomethyldihydrolipoyllysine + Tetrahydrofolate <=> Dihydrolipoylprotein + 5,10-Methylenetetrahydrofolate + Ammonia (R04125, EC 2.1.2.10). Catalysed by glycine cleavage system T protein (aminomethyltransferase): 106660812.
* Dihydrofolate <=> Tetrahydrofolate. Tetrahydrofolate + NAD+ <=> Dihydrofolate + NADH + H+ (R00936, EC 1.5.1.3). Catalysed by dihydrofolate reductase: Dhfr (106672207).
* Dihydrofolate <=> Tetrahydrofolate. Tetrahydrofolate + NADP+ <=> Dihydrofolate + NADPH + H+ (R00939, EC 1.5.1.3). Catalysed by dihydrofolate reductase: Dhfr.
* 5,10-Methenyltetrahydrofolate => Folinic acid. Folinic acid <=> 5,10-Methenyltetrahydrofolate + H2O (R02300, EC 2.1.2.10). Catalysed by glycine cleavage system T protein (aminomethyltransferase): 106660812.
* Folinic acid => 5,10-Methenyltetrahydrofolate. ATP + Folinic acid + H+ <=> ADP + Orthophosphate + 5,10-Methenyltetrahydrofolate (R02301, EC 6.3.3.2). Catalysed by 5-formyltetrahydrofolate cyclo-ligase: Mthfs (106667072).
* 5,10-Methenyltetrahydrofolate => Tetrahydrofolate. 5'-Phosphoribosylglycinamide + 5,10-Methenyltetrahydrofolate + H2O <=> 5'-Phosphoribosyl-N-formylglycinamide + Tetrahydrofolate (R04326, EC 2.1.2.2). Catalysed by phosphoribosylamine--glycine ligase / phosphoribosylglycinamide formyltransferase / phosphoribosylformylglycinamidine cyclo-ligase: Gart (106662492).
* 10-Formyltetrahydrofolate => Tetrahydrofolate. L-Methionyl-tRNA + 10-Formyltetrahydrofolate <=> Tetrahydrofolate + N-Formylmethionyl-tRNA (R03940, EC 2.1.2.9). Catalysed by methionyl-tRNA formyltransferase: 106664433.
* 10-Formyltetrahydrofolate <=> Tetrahydrofolate. 10-Formyltetrahydrofolate + 5'-Phosphoribosylglycinamide <=> Tetrahydrofolate + 5'-Phosphoribosyl-N-formylglycinamide (R04325, EC 2.1.2.2). Catalysed by phosphoribosylamine--glycine ligase / phosphoribosylglycinamide formyltransferase / phosphoribosylformylglycinamidine cyclo-ligase: Gart.
* 10-Formyltetrahydrofolate <=> Tetrahydrofolate. 10-Formyltetrahydrofolate + 1-(5'-Phosphoribosyl)-5-amino-4-imidazolecarboxamide <=> Tetrahydrofolate + 1-(5'-Phosphoribosyl)-5-formamido-4-imidazolecarboxamide (R04560, EC 2.1.2.3). Catalysed by phosphoribosylaminoimidazolecarboxamide formyltransferase / IMP cyclohydrolase: 106663705.
* Folate => Tetrahydrofolate. Tetrahydrofolate + 2 NAD+ <=> Folate + 2 NADH + 2 H+ (R00937, EC 1.5.1.3). Catalysed by dihydrofolate reductase: Dhfr.
* Folate => Tetrahydrofolate. Tetrahydrofolate + 2 NADP+ <=> Folate + 2 NADPH + 2 H+ (R00940, EC 1.5.1.3). Catalysed by dihydrofolate reductase: Dhfr.
* Folate <=> Dihydrofolate. Dihydrofolate + NAD+ <=> Folate + NADH + H+ (R02235, EC 1.5.1.3). Catalysed by dihydrofolate reductase: Dhfr.
* Folate <=> Dihydrofolate. Dihydrofolate + NADP+ <=> Folate + NADPH + H+ (R02236, EC 1.5.1.3). Catalysed by dihydrofolate reductase: Dhfr.

Modules complete in this genome
* Methionine degradation (M00035)
* C1-unit interconversion, eukaryotes (M00141)
* Cysteine biosynthesis, homocysteine + serine => cysteine (M00338)
* Glycine cleavage system (M00621)
